Heme O biosynthesis in Bordetella genomosp. 10

Class: Porphyrin-containing compound metabolism. Proteins placed by automatic annotation (unreviewed entries).

Sub-pathway: heme O from protoheme
Step 1 of 1: heme o synthase (EC 2.5.1.141). Genes: ctaB (CAL29_00285, A0A261SHL4)
  heme b + (2E,6E)-farnesyl diphosphate + H2O = Fe(II)-heme o + diphosphate [RHEA:28070]
